Metabolism of steroids

Organism: Bos taurus
Source: Reactome R-BTA-8957322; GO: steroid metabolic process (GO:0008202)

Inferred computationally, by protein orthology, from the curated human pathway; names of forms and residue numbers follow that pathway's proteins.

Evidence (PubMed): 18974038, 12543708, 15951480, 1390320, 15583024

Parent pathway: Metabolism of lipids
Contains the pathways:
- Bile acid and bile salt metabolism
- Vitamin D (calciferol) metabolism
- Metabolism of steroid hormones
- Cholesterol biosynthesis
- Regulation of cholesterol biosynthesis by SREBP (SREBF)

Genes (sub-pathways included) (121): 20ALPHA-HSD, A0A3Q1LYV2, A0A3Q1NAD5, ABCB11, ABCC3, ACAT2, ACOT8, ACOX2, AKR1B1, AKR1B10, AKR1C4, AKR1D1, ALB, ARV1, CGA, CUBN, CYP11A1, CYP11B1, CYP17A1, CYP19A1, CYP21A2, CYP24A1, CYP27A1, CYP27B1, CYP2R1, CYP39A1, CYP46A1, CYP51A1, CYP7A1, DHCR24, DHCR7, EBP, F1MK69, F1MU47, F1MY26, F1MYV0, FABP6, FDFT1, FDX1, FDX2, FDXR, GC, GGPS1, HMGCR, HMGCS1, HSD11B1, HSD11B2, HSD17B1, HSD17B11, HSD17B12, HSD17B14, HSD17B2, HSD17B3, HSD17B4, HSD17B7, HSD3B1, HSD3B7, IDI1, KPNB1, LBR, LDLRAP1, LGMN, LHB, LOC132342070, LOC132342089, LOC132342107, LOC506594, LOC782884, LOC787628, LRP2, LSS, M0QW21, MBTPS1, MBTPS2, MSMO1, MVD, MVK, NCOA1, NCOA2, NR1H4, NSDHL, OSBP, OSBPL1A, OSBPL2, OSBPL3, OSBPL7, OSBPL9, PIAS4, PLPP6, POMC, RAN, RXRA, SC5D, SCAP, SCP2, SERPINA6, SLC10A1, SLC10A2, SLC27A2, SLC27A5, SLC45A2, SLC51A, SLC51B, SLCO1A2, SQLE, SRD5A1, SRD5A2, SRD5A3, SREBF1, SREBF2, STAR, STARD3, STARD3NL, STARD4, STARD5, STARD6, STS, SUMO2, TM7SF2, UBE2I, VDR